Carbohydrate metabolism > starch metabolism > degradation > sugar translocation > maltose transporter (MEX)
Pisum sativum, MapMan bin assignment (PLAZA 5.0)

Identifier: 3.2.3.4.1
Parent bin: Carbohydrate metabolism > starch metabolism > degradation > sugar translocation

Genes assigned to this bin (1):
- Psat0s2502g0200
